Organism: Mus musculus (translated from human by orthology)
Evidence: text mining, prediction, high-throughput screens or automatic expansion of pathway diagrams; not curated as such by hand

Text-mined or predicted regulation:
Transcription factors without a cited paper, each regulates transcription of [this gene product]: Ctcf [ENCODE-proximal, PAZAR, DoRothEA confidence D]; E2f1, E2f4, Ets1, Fos, Foxp1, Stat1, Tfap2c [PAZAR, DoRothEA confidence D]; Hbp1, Rfx5, Sp2 [ReMap, DoRothEA confidence D]
Phosphorylation at Thr117 by [this gene product] [REACH; PMID 25249620]

Target: Nabp2
Identifier: Q8R2Y9
Protein name: SOSS complex subunit B1